One subsystem of EMBL GEMs Thioclava marina 11 10 0 13, a genome-scale metabolic model of Thioclava marina 11 10 0 13: 10 reactions and 22 genes.
The model file names no subsystems; reactions are grouped by the subsystem or pathway that their identifiers have in BiGG, VMH, KEGG or MetaCyc, so a group may be only a fragment of its pathway.

1. Alanyl aminopeptidase (cys-gly), EC 3.4.13.18
   Cys-Gly + H2O → L-Cysteine + Glycine  (cytosol)
   Genes: WP_078573104.1 or WP_078574307.1 or WP_078574419.1 or WP_078574467.1

2. Cysteine desulfurase
   L-Cysteine → L-Alanine + Sulfur  (cytosol)
   Genes: WP_078574467.1

3. Sulfate adenyltransferase, EC 2.7.7.4
   ATP + GTP + H2O + Sulfate → Adenosine 5'-phosphosulfate + GDP + Phosphate + Diphosphate  (cytosol)
   Genes: WP_078529333.1 or (WP_078524999.1 and WP_078529782.1) or (WP_078524999.1 and WP_078573544.1)

4. Adenylyl-sulfate kinase, EC 2.7.1.25
   Adenosine 5'-phosphosulfate + ATP → ADP + H+ + 3'-Phosphoadenylyl sulfate  (cytosol)
   Genes: WP_093470126.1

5. Phosphoadenylyl-sulfate reductase (thioredoxin), EC 1.8.4.8
   3'-Phosphoadenylyl sulfate + Reduced thioredoxin → 2 H+ + Adenosine 3',5'-bisphosphate + Sulfite + Oxidized thioredoxin  (cytosol)
   Genes: WP_038075443.1 or WP_078573329.1 or WP_078574435.1 or WP_078574470.1

6. 3',5'-bisphosphate nucleotidase, EC 3.1.3.7
   H2O + Adenosine 3',5'-bisphosphate → AMP + Phosphate  (cytosol)
   Genes: WP_078528517.1 or WP_078574127.1

7. Phosphoadenylyl-sulfate reductase (glutaredoxin), EC 1.8.4.8
   Glutaredoxin (reduced) + 3'-Phosphoadenylyl sulfate → Glutaredoxin (oxidized) + 2 H+ + Adenosine 3',5'-bisphosphate + Sulfite  (cytosol)
   Genes: WP_078525785.1 or WP_078574146.1

8. Serine O-acetyltransferase, EC 2.3.1.30
   Acetyl-CoA + L-Serine ⇌ O-Acetyl-L-serine + CoA  (cytosol)
   Genes: WP_078527996.1

9. Cysteine synthase, EC 2.5.1.65
   O-Acetyl-L-serine + Hydrogen sulfide → Acetate + L-Cysteine + H+  (cytosol)
   Genes: WP_078525368.1 or WP_078573247.1 or WP_078573315.1

10. O-acetyl-L-serine sulfhydrylase, EC 2.5.1.47
   O-Acetyl-L-serine + Thiosulfate → Acetate + S-Sulfo-L-cysteine  (cytosol)
   Genes: WP_078574181.1

Genes: WP_093470126.1, WP_078573104.1, WP_078574307.1, WP_078574419.1, WP_078574467.1, WP_078528517.1, WP_078574127.1, WP_078525368.1, WP_078573247.1, WP_078573315.1, WP_038075443.1, WP_078573329.1, WP_078574435.1, WP_078574470.1, WP_078525785.1, WP_078574146.1, WP_078529333.1, WP_078524999.1, WP_078529782.1, WP_078573544.1, WP_078527996.1, WP_078574181.1

Subsystem: Cysteine Metabolism